# Protein biosynthesis > ribosome biogenesis > large ribosomal subunit (LSU) > LSU proteome > component RPL7a

Organism: Digitaria exilis
Source: MapMan bin assignment (PLAZA 5.0)

Genes assigned to this bin (4):
Dexi2A01G0022680, Dexi2B01G0021240, Dexi6A01G0019530, Dexi6B01G0018530

Identifier: 17.1.2.1.6
Parent bin: Protein biosynthesis > ribosome biogenesis > large ribosomal subunit (LSU) > LSU proteome
